# Vesicle trafficking > post-Golgi trafficking > vesicle tethering > RAB-GTPase guanyl-nucleotide exchange > RAB-H1 GTPase nucleotide exchange factor (LOT)

Organism: Miscanthus sinensis
Source: MapMan bin assignment (PLAZA 5.0)

Genes assigned to this bin (2):
- Misin11G254800
- Misin12G269000

Identifier: 22.3.4.3.1
Parent bin: Vesicle trafficking > post-Golgi trafficking > vesicle tethering > RAB-GTPase guanyl-nucleotide exchange
